EMBL GEMs Geobacter uraniireducens Rf4: Aromatic Compound degradation
Organism: Geobacter uraniireducens Rf4
3 reactions and 1 gene.
The model file names no subsystems; reactions are grouped by the subsystem or pathway that their identifiers have in BiGG, VMH, KEGG or MetaCyc, so a group may be only a fragment of its pathway.

1. Benzaldehyde dehydrogenase (BZDH), EC 1.2.1.29
   H2O + Nicotinamide adenine dinucleotide + Benzaldehyde → 2 H+ + Nicotinamide adenine dinucleotide - reduced + Benzoate  (cytosol)
   Genes: WP_011938485.1

2. P-cresol methylhydroxylase (membrane bound, enzyme) (PCMEH2pp)
   H2O + P-Cresol + 2 Periplasmic cytochromes c type oxidized → 2 H+ + 4-Hydroxy-benzyl alcohol + 2 Periplasmic cytochromes c type - reduced  (periplasm)

3. VNDH 2 (VNDH_2), EC 1.2.1.64
   H2O + Nicotinamide adenine dinucleotide + 4-Hydroxybenzaldehyde → 4-Hydroxybenzoate + 2 H+ + Nicotinamide adenine dinucleotide - reduced  (cytosol)
   Genes: WP_011938485.1